A KEGG organism pathway
Organism: Aromatoleum aromaticum (Prokaryotes > Bacteria > Betaproteobacteria > Aromatoleum)
Genes are placed on KEGG's reference pathway by orthology. The organism may not use every step.

## Reactions
  Trinitrotoluene => 4-Hydroxylamino-2,6-dinitrotoluene. Trinitrotoluene + 2 NADPH + 2 H+ <=> 4-Hydroxylamino-2,6-dinitrotoluene + 2 NADP+ + H2O (R08014, EC 1.-.-.-). Catalysed by N-ethylmaleimide reductase: nemA (ebA3561).
  2,4-Diamino-6-nitrotoluene <=> 2,4-Diamino-6-hydroxylaminotoluene (R08034, EC 1.12.99.6). Catalysed by anaerobic carbon-monoxide dehydrogenase iron sulfur subunit: Iron-sulfur cluster-binding protein (ebA5004); uptake hydrogenase large subunit: ebA1702.
  Trinitrotoluene => 4-Hydroxylamino-2,6-dinitrotoluene. Trinitrotoluene + 2 NADH + 2 H+ <=> 4-Hydroxylamino-2,6-dinitrotoluene + 2 NAD+ + H2O (R08017, EC 1.-.-.-). Catalysed by N-ethylmaleimide reductase: nemA.
  Trinitrotoluene => 2-Hydroxylamino-4,6-dinitrotoluene. Trinitrotoluene + 2 NADH + 2 H+ <=> 2-Hydroxylamino-4,6-dinitrotoluene + 2 NAD+ + H2O (R08042, EC 1.-.-.-). Catalysed by N-ethylmaleimide reductase: nemA.

The pathway described above: Nitrotoluene degradation - Aromatoleum aromaticum
KEGG pathway eba00633
Class: Metabolism > Xenobiotics biodegradation and metabolism
